A KEGG organism pathway
Organism: Henckelia pumila (Eukaryotes > Plants > Eudicots > African violet family)
Projected from a reference pathway through KEGG orthologs, so not all of it need apply to this organism.
Only part of this genome's gene assignments is listed here.

Genes:
* 140863044: ubiquitin-ribosomal protein eL40 fusion protein [K02927]
* 140894534: cullin-1-like [K03347]
* 140880242: anaphase-promoting complex subunit 1 [K03348]
* 140880748: anaphase-promoting complex subunit 2 [K03349]
* 140879774: anaphase-promoting complex subunit 3 [K03350]
* 140864342: anaphase-promoting complex subunit 6 [K03353]
* 140863023: anaphase-promoting complex subunit 7 [K03354]
* 140865150: anaphase-promoting complex subunit 8 [K03355]
* 140890935: anaphase-promoting complex subunit 10 [K03357]
* 140863891: anaphase-promoting complex subunit 11 [K03358]
* 140881369: cell division cycle 20, cofactor of APC complex [K03363]
* 140887545: RING-box protein 1a [K03868; EC 2.3.2.32]
* 140883622: elongin-C [K03872]
* 140889035: elongin-B [K03873]
* 140887695: F-box protein SKP2A-like isoform X1 [K03875]
* 140881326: E3 ubiquitin-protein ligase SINAT3-like [K04506; EC 2.3.2.27]
* 140879919: ubiquitin-conjugating enzyme E2 J2 [K04554; EC 2.3.2.23]
* 140881573: ubiquitin-conjugating enzyme (huntingtin interacting protein 2) [K04649; EC 2.3.2.23]
* 140884202: ubiquitin-conjugating enzyme E2 C [K06688; EC 2.3.2.23]
* 140886306: polyubiquitin-like [K08770]
* 140880937: STIP1 homology and U-box containing protein 1 [K09561; EC 2.3.2.27]
* 140890790: DNA damage-binding protein 2 [K10140]
* 140875635: E3 ubiquitin-protein ligase RZFP34-like [K10144; EC 2.3.2.27]
* 140878479: DNA excision repair protein ERCC-8 [K10570]
* 140887860: de-etiolated-1 [K10571]
* 140870711: ubiquitin-conjugating enzyme E2 G1 [K10575; EC 2.3.2.23]
* 140859968: ubiquitin-conjugating enzyme E2-23 kDa-like [K10576; EC 2.3.2.23]
* 140881876: ubiquitin-conjugating enzyme E2 5-like [K10576; EC 2.3.2.23]
* 140864266: SUMO-conjugating enzyme SCE1-like [K10577]
* 140880839: SUMO-conjugating enzyme SCE1 [K10577]
* 140874887: ubiquitin-conjugating enzyme E2 J1 [K10578; EC 2.3.2.23]
* 140880113: ubiquitin-conjugating enzyme E2 N [K10580; EC 2.3.2.23]
* 140860180: ubiquitin-conjugating enzyme E2 O [K10581; EC 2.3.2.24]
* 140859902: ubiquitin-protein ligase E3 C [K10589; EC 2.3.2.26]
* 140885326: E3 ubiquitin-protein ligase TRIP12 [K10590; EC 2.3.2.26]
* 140875395: E3 ubiquitin-protein ligase UPL2-like [K10592; EC 2.3.2.26]
* 140894416: E3 ubiquitin-protein ligase UPL1-like [K10592; EC 2.3.2.26]
* 140886418: ubiquitin conjugation factor E4 B [K10597; EC 2.3.2.27]
* 140872736: peptidyl-prolyl cis-trans isomerase-like 2 [K10598; EC 5.2.1.8]
* 140860075: pre-mRNA-processing factor 19 [K10599; EC 2.3.2.27]
* 140871586: E3 ubiquitin-protein ligase synoviolin [K10601; EC 2.3.2.27]
* 140886677: cullin 4 [K10609]
* 140870789: DNA damage-binding protein 1 [K10610]
* 140864639: ubiquitin-like 1-activating enzyme E1 A [K10684; EC 6.2.1.45]
* 140860335: ubiquitin-like 1-activating enzyme E1 B [K10685; EC 6.2.1.45]
* 140883655: NEDD8-activating enzyme E1 [K10686; EC 6.2.1.64]
* 140880462: ubiquitin-conjugating enzyme E2 W [K10688; EC 2.3.2.23, 2.3.2.25]
* 140881226: anaphase-promoting complex subunit 13 [K12456]
* 140863745: ubiquitin-conjugating enzyme E2 E [K20217; EC 2.3.2.23]

The pathway described above: Ubiquitin mediated proteolysis - Henckelia pumila
KEGG pathway hpum04120
Class: Genetic Information Processing > Folding, sorting and degradation

Protein ubiquitination plays an important role in eukaryotic cellular processes. It mainly functions as a signal for 26S proteasome dependent protein degradation. The addition of ubiquitin to proteins being degraded is performed by a reaction cascade consisting of three enzymes, named E1 (ubiquitin activating enzyme), E2 (ubiquitin conjugating enzyme), and E3 (ubiquitin ligase). Each E3 has specificity to its substrate, or proteins to be targeted by ubiquitination. Many E3s are discovered in eukaryotes and they are classified into four types: HECT type, U-box type, single RING-finger type, and multi-subunit RING-finger type. Multi-subunit RING-finger E3s are exemplified by cullin-Rbx E3s and APC/C. They consist of a RING-finger-containing subunit (RBX1 or RBX2) that functions to bind E2s, a scaffold-like cullin molecule, adaptor proteins, and a target recognizing subunit that binds substrates.
